One subsystem of AGORA2 Acetivibrio cellulolyticus CD2, a genome-scale metabolic model of Acetivibrio cellulolyticus CD2, version 2.01: 5 reactions and 25 genes.

1. Acetoacetyl Coenzyme A:Acetate Coa-Transferase, EC 6.2.1.16
   Acetoacetate + ATP + CoA → Acetoacetyl-CoA + AMP + Diphosphate  (cytosol)
   Genes: (ACECE_RS28470 or ACECE_RS0218840 or ACECE_RS0202340 or ACECE_RS28085 or ACECE_RS0218870 or ACECE_RS0214595 or ACECE_RS0203625 or ACECE_RS0218475 or ACECE_RS0218665 or ACECE_RS27635 or ACECE_RS0218845 or ACECE_RS0215925 or ACECE_RS0221005 or ACECE_RS0212755 or ACECE_RS0216670 or ACECE_RS0221125 or ACECE_RS0217115 or ACECE_RS0211080 or ACECE_RS0214110 or ACECE_RS0219625) and unknown gene

2. 2-Oxobutanoate formate lyase, EC 2.3.1.54
   2-Oxobutanoate + CoA → Formate + Propanoyl-CoA  (cytosol)
   Genes: ACECE_RS0214810 or ACECE_RS0209525

3. Phosphate acetyltransferase, EC 2.3.1.8
   phosphate + Propanoyl-CoA → CoA + Propanoyl phosphate  (cytosol)
   Genes: ACECE_RS0224700

4. Propionate kinase, EC 2.7.2.1
   ADP + Propanoyl phosphate ⇌ ATP + Propionate  (cytosol)
   Genes: ACECE_RS0224695

5. Acetate Coenzyme A Ligase (ADP-Forming), EC 6.2.1.13
   ATP + CoA + Propionate → ADP + phosphate + Propanoyl-CoA  (cytosol)
   Genes: ACECE_RS0201660 and unknown gene

Subsystem: Propanoate metabolism